DNA replication in Lactococcus fujiensis JCM 16395

Class: Genetic information processing. Proteins placed by automatic annotation (unreviewed entries).

Member: ribonucleoside-diphosphate reductase (EC 1.17.4.1). Genes: RT41_GL000741 (A0A2A5RNM1), RT41_GL000740 (A0A2A5RNN0)
  a 2'-deoxyribonucleoside 5'-diphosphate + [thioredoxin]-disulfide + H2O = a ribonucleoside 5'-diphosphate + [thioredoxin]-dithiol [RHEA:23252]
